EMBL GEMs Desulfotomaculum hydrothermale Lam5 DSM 18033: Glutamate metabolism
Organism: Desulfotomaculum hydrothermale Lam5 DSM 18033
3 reactions and 4 genes.
The model file names no subsystems; reactions are grouped by the subsystem or pathway that their identifiers have in BiGG, VMH, KEGG or MetaCyc, so a group may be only a fragment of its pathway.

- ATP + L-Glutamate + Ammonium => ADP + L-Glutamine + H+ + Phosphate in the cytosol. Glutamine synthetase (EC 6.3.1.2), encoded by WP_008411196.1 or WP_008411197.1.
- L-Glutamine + H2O => L-Glutamate + Ammonium in the cytosol. Glutaminase (EC 6.3.5.5), encoded by WP_008411478.1.
- L-Glutamate + H+ => 4-Aminobutanoate + CO2 in the cytosol. Glutamate Decarboxylase (EC 4.1.1.15), encoded by WP_008411552.1.